Pathway: RNA degradation - Streptacidiphilus sp. P02-A3a
KEGG pathway strh03018
Organism: Streptacidiphilus sp. P02-A3a (Prokaryotes > Bacteria > Actinomycetota > Streptacidiphilus)
Projected from a reference pathway through KEGG orthologs, so not all of it need apply to this organism.
Class: Genetic Information Processing > Folding, sorting and degradation

The correct processing, quality control and turnover of cellular RNA molecules are critical to many aspects in the expression of genetic information. In eukaryotes, two major pathways of mRNA decay exist and both pathways are initiated by poly(A) shortening of the mRNA. In the 5' to 3' pathway, this is followed by decapping which then permits the 5' to 3' exonucleolytic degradation of transcripts. In the 3' to 5' pathway, the exosome, a large multisubunit complex, plays a key role. The exosome exists in archaeal cells, too. In bacteria, endoribonuclease E, a key enzyme involved in RNA decay and processing, organizes a protein complex called degradosome. RNase E or R interacts with the phosphate-dependent exoribonuclease polynucleotide phosphorylase, DEAD-box helicases, and additional factors in the RNA-degrading complex.

Genes:
* GXP74_07875: ribonuclease E/G [K08300; EC 3.1.26.12]
* eno (GXP74_04610): phosphopyruvate hydratase [K01689; EC 4.2.1.11]
* eno (GXP74_29905): phosphopyruvate hydratase [K01689; EC 4.2.1.11]
* GXP74_32540: polyribonucleotide nucleotidyltransferase [K00962; EC 2.7.7.8]
* recQ (GXP74_25560): DNA helicase RecQ [K03654; EC 5.6.2.4]
* GXP74_32180: RecQ family ATP-dependent DNA helicase [K03654; EC 5.6.2.4]
* GXP74_34100: transcription termination factor Rho [K03628]
* rny (GXP74_32370): ribonuclease Y [K18682; EC 3.1.-.-]
* GXP74_32505: ribonuclease J [K12574; EC 3.1.-.-]
* dnaK (GXP74_23075): molecular chaperone DnaK [K04043]
* dnaK (GXP74_39310): molecular chaperone DnaK [K04043]
* groL (GXP74_03815): chaperonin GroEL [K04077; EC 5.6.1.7]
* groL (GXP74_35040): chaperonin GroEL [K04077; EC 5.6.1.7]
* GXP74_37835: RNA degradosome polyphosphate kinase [K00937; EC 2.7.4.1]
* ppk2 (GXP74_24615): polyphosphate kinase 2 [K22468; EC 2.7.4.34]
* GXP74_39935: CCA tRNA nucleotidyltransferase [K00970; EC 2.7.7.19]
